One subsystem of EMBL GEMs Sulfurospirillum multivorans DSM 12446, a genome-scale metabolic model of Sulfurospirillum multivorans DSM 12446: 6 reactions and 8 genes.
The model file names no subsystems; reactions are grouped by the subsystem or pathway that their identifiers have in BiGG, VMH, KEGG or MetaCyc, so a group may be only a fragment of its pathway.

reaction | equation | compartment | EC | gene rule | PMID
Glutaminase | L-Glutamine + H2O => L-Glutamate + Ammonium | periplasm | 6.3.5.5 | WP_025345888.1 | -
Glutamine synthetase | ATP + L-Glutamate + Ammonium => ADP + L-Glutamine + H+ + Phosphate | cytosol | 6.3.1.2 | WP_025345403.1 | -
Glutaminase | L-Glutamine + H2O => L-Glutamate + Ammonium | cytosol | 6.3.5.5 | WP_025344830.1 or WP_025345888.1 or WP_038534010.1 | -
Glutamate Decarboxylase | L-Glutamate + H+ => 4-Aminobutanoate + CO2 | cytosol | 4.1.1.15 | WP_025344785.1 | -
Glutamate dehydrogenase (NADP) | L-Glutamate + H2O + NADP+ <=> 2-Oxoglutarate + H+ + NADPH + Ammonium | cytosol | 1.4.1.4 | WP_025346205.1 | -
Glutamate synthase (NADPH) | 2-Oxoglutarate + L-Glutamine + H+ + NADPH => 2 L-Glutamate + NADP+ | cytosol | 1.4.1.13 | WP_025343878.1 and WP_025343879.1 | -

Subsystem: Glutamate metabolism